A KEGG organism pathway
Organism: Streptomyces tubercidicus (Prokaryotes > Bacteria > Actinomycetota > Streptomyces)
The steps and any description are KEGG's general ones. This genome's genes are matched to them by orthology.

[Reactions]
* Trinitrotoluene => 4-Hydroxylamino-2,6-dinitrotoluene. Trinitrotoluene + 2 NADPH + 2 H+ <=> 4-Hydroxylamino-2,6-dinitrotoluene + 2 NADP+ + H2O (R08014, EC 1.-.-.-). Catalysed by N-ethylmaleimide reductase: STRTU_000536, STRTU_000761.
* 2,4-Diamino-6-nitrotoluene <=> 2,4-Diamino-6-hydroxylaminotoluene (R08034, EC 1.12.99.6). Catalysed by hydrogenase large subunit: STRTU_000339; hydrogenase small subunit: STRTU_000340.
* Trinitrotoluene => 4-Hydroxylamino-2,6-dinitrotoluene. Trinitrotoluene + 2 NADH + 2 H+ <=> 4-Hydroxylamino-2,6-dinitrotoluene + 2 NAD+ + H2O (R08017, EC 1.-.-.-). Catalysed by N-ethylmaleimide reductase: STRTU_000536, STRTU_000761.
* Trinitrotoluene => 2-Hydroxylamino-4,6-dinitrotoluene. Trinitrotoluene + 2 NADH + 2 H+ <=> 2-Hydroxylamino-4,6-dinitrotoluene + 2 NAD+ + H2O (R08042, EC 1.-.-.-). Catalysed by N-ethylmaleimide reductase: STRTU_000536, STRTU_000761.

Name of this pathway: Nitrotoluene degradation - Streptomyces tubercidicus
KEGG pathway stud00633
Class: Metabolism > Xenobiotics biodegradation and metabolism
